Pathway: IgSF CAM signaling - Seriola lalandi dorsalis (Yellowtail amberjack)
KEGG pathway slal04517
Organism: Seriola lalandi dorsalis (Yellowtail amberjack) (Eukaryotes > Animals > Fishes > other Teleostei)
Projected from a reference pathway through KEGG orthologs, so not all of it need apply to this organism.

Interactions and regulation (reference wiring, genes placed by orthology)
  Key: -> activation, -| inhibition, => induced expression, =| repressed expression, --- binding, -+- dissociation, ..> indirect effect, -/- lost interaction, ... state change.
  nrcamb/nrcama --- nrcamb/nrcama
  nrcamb/nrcama -> nrp2a/111668750 [NRP2]; ezra/ezrb; kcnq2/kcnq3/111655266 [KCNQ2]
  ezra/ezrb --- actb2/actb1/111651354 [ACTB_G1]
  f11r.1 --- f11r.1
  f11r.1 -> afdnb/afdna; rapgef6/rapgef2b; the complex of pard3ab/111659829 [PARD3] + pard6a/pard6gb/pard6b + prkci; tjp2a
  rapgef6/rapgef2b -> 111650973 [RAP1A]/111661945 [RAP1A]/111661323 [RAP1B]
  afdnb/afdna -> 111650973 [RAP1A]/111661945 [RAP1A]/111661323 [RAP1B]
  nfascb/nfasca --- nrcamb/nrcama
  cntn1a/cntn1b/cntn2 --- nrcamb/nrcama
  gldn --- nrcamb/nrcama
  dcc -> ptk2aa/111657213 [PTK2]; nck1b; pak1; plcg1/plcg2/111671648 [PLCG1]
  ptk2aa/111657213 [PTK2] -> fyna/fynb/src
  fyna/fynb/src -> rhoab group (rhoab, 111658866 [RHOA], 111660814 [RHOA], 111662291 [RHOA], 111669019 [RHOA], 111669021 [RHOA])
  plcg1/plcg2/111671648 [PLCG1] -> D-myo-Inositol 1,4,5-trisphosphate
  pak1 -> cdc42 group (cdc42, cdc42l, 111654176 [CDC42], 111665702 [CDC42]); rac1a/111667536 [RAC1]
  nck1b -> cdc42 group; rac1a/111667536 [RAC1]
  src -> dcc (phosphorylation)
  dcc -> ptpn11b/ptpn11a
  ptk2aa/111657213 [PTK2] -> dcc (phosphorylation)
  itga5 group (itga5, itgb3, itgb3a, 111668658 [ITGA5]) --- f11r.1
  itgb2/111660400 [ITGAL]/111660426 [ITGAL] --- f11r.1
  jam2a group (jam2a, jam2b, jam3a, 111663538 [JAM3]) --- jam2a/jam2b
  jam2a/jam2b -> the complex of pard3ab/111659829 [PARD3] + pard6a/pard6gb/pard6b + prkci; tjp2a
  itga4/itgb1a/111668415 [ITGB1] --- jam2a/jam2b
  jam2a group --- jam3a/111663538 [JAM3]
  jam3a/111663538 [JAM3] -> the complex of pard3ab/111659829 [PARD3] + pard6a/pard6gb/pard6b + prkci; tjp2a
  vsig8a/cxadr --- jam3a/111663538 [JAM3]
  itgb2/111658703 [ITGAM] --- jam3a/111663538 [JAM3]
  l1cama/111673374 [L1CAM] --- l1cama/111673374 [L1CAM]
  l1cama/111673374 [L1CAM] -> kdr; fgfr1a/fgfr1b/111665471 [FGFR1]; ezra/ezrb; map2
  map2 --- tuba5 group (tuba5, tubb2b, tubb1, tubb4bl, tubb6, tubb5, 111644248 [TUBA], 111644250 [TUBA], 111650100 [TUBA], 111656030 [TUBA], 111657708 [TUBA], 111669382 [TUBA], 111671505 [TUBA], 111671506 [TUBA], 111671507 [TUBA], 111672406 [TUBA], 111672452 [TUBA], 111672454 [TUBA], 111645608 [TUBB], 111665548 [TUBB], 111670506 [TUBB], 111673722 [TUBB])
  cntn1a/cntn1b/cntn2 --- l1cama/111673374 [L1CAM]
  gldn --- nfascb/nfasca
  nfascb/nfasca -> ezra/ezrb
  slit2 --- robo1 group (robo1, robo2, 111663947 [ROBO1], 111663946 [ROBO2])
  robo1 group -> arhgap4b group (arhgap4b, srgap3, srgap1a, srgap2, 111657848 [SRGAP], 111664701 [SRGAP]); abl1
  robo1 group -| akt3a group (akt3a, akt3b, akt2, akt1, 111653974 [AKT])
  abl1 -| ctnnb1/111659284 [CTNNB1] (phosphorylation)
  ctnnb1/111659284 [CTNNB1] --- cdh2/111644546 [CDH2]
  arhgap4b group -| cdc42 group; rhoab group
  akt3a group -| gsk3ba (phosphorylation)
  gsk3ba -| ctnnb1/111659284 [CTNNB1] (phosphorylation)
  robo3 -> robo1 group
  itgb2 --- jam3a/111663538 [JAM3]
  itga5 group --- jam3a/111663538 [JAM3]
  jam3a/111663538 [JAM3] --- vsig8a/cxadr
  vsig8a/cxadr -> mpdz/111664565 [MPDZ]; magi1b/111667150 [AIP3]; rapgef6
  magi1b/111667150 [AIP3] -> 111650973 [RAP1A]/111661945 [RAP1A]/111661323 [RAP1B]
  rapgef6 -> 111650973 [RAP1A]/111661945 [RAP1A]/111661323 [RAP1B]
  vsig8a/cxadr --- vsig8a/cxadr
  nrcamb/nrcama --- nfascb/nfasca
  the complex of cntnap1 + cntn1a/cntn1b --- nfascb/nfasca
  slit2 --- robo2/111663946 [ROBO2]
  robo2/111663946 [ROBO2] -| nck1b
  robo2/111663946 [ROBO2] -> arhgap4b group
  arhgap4b group -| the complex of myh10 group (myh10, myh11a, 111644857 [MYH9s], 111659755 [MYH9s], 111662461 [MYH9s], 111662481 [MYH9s]) + myl12.1 group (myl12.1, myl12.2, myl9b, myl6, zgc:153867)
  nck1b -> the complex of wasla/111663662 [WASL]/111667708 [WASL] + pak4 group (pak4, pak6, pak6b, pak1, pak5, 111650706 [PAK2], 111652514 [PAK2], 111665874 [PAK2], 111666241 [PAK3])
  the complex of wasla/111663662 [WASL]/111667708 [WASL] + pak4 group -> actb2/actb1/111651354 [ACTB_G1]
  nphs1 -> nck1b
  clmpa/clmpb --- clmpa/clmpb
  cntn1a/cntn1b --- cntn1a/cntn1b
  cntn1a/cntn1b -> epb41l2 group (epb41l2, 111655889 [EPB41L1_2_3], 111668613 [EPB41L1_2_3], si:dkey-178k16.1); fyna/fynb
  epb41l2 group --- sptan1/sptbn2
  nfascb/nfasca --- cntn1a/cntn1b
  l1cama/111673374 [L1CAM] --- cntn1a/cntn1b
  nrcamb/nrcama --- cntn1a/cntn1b
  ptprz1b/111651070 [PTPRZ] --- cntn1a/cntn1b
  cntn2 --- cntn2
  cntn2 -> epb41l2 group; kcna4/111657223 [KCNA1]/111651498 [KCNA6]; lyn
  cntnap1 -> cntn1a/cntn1b
  slit2 --- the complex of robo1/111663947 [ROBO1] + robo4
  the complex of robo1/111663947 [ROBO1] + robo4 -> cdc42 group; pxnb/111670942 [PXN]; git1
  git1 -| arf6b/arf6a
  arf6b/arf6a -> rac1a/111667536 [RAC1]
  pxnb/111670942 [PXN] -| arf6b/arf6a
  cdc42 group -> baiap2a/baiap2b/111652192 [BAIAP2]
  baiap2a/baiap2b/111652192 [BAIAP2] -> actb2/actb1/111651354 [ACTB_G1] (indirect effect)
  ptprdb group (ptprdb, ptprda, ptprsb, ptprsa, 111655880 [PTPRF], 111671676 [PTPRF]) --- ptprdb group
  ptprdb group -> ppfia2; the complex of caskin2 + caska/111646195 [CASK]; triob/trioa
  ppfia2 -> rims1b; git1; grip1
  triob/trioa -> rhoab group; rac1a/111667536 [RAC1]
  lrfn5b/lrfn5a --- ptprdb group
  lrrc4bb/lrrc4ba --- ptprdb group
  ncam3/111651919 [NCAM] --- cntn2
  l1cama/111673374 [L1CAM] --- cntn2
  nrcamb/nrcama --- cntn2
  appa/appb --- cntn2
  ptprz1b/111651070 [PTPRZ] --- cntn2
  cntnap2b/cntnap2a -> cntn2
  nphs1 --- nphs1; kirrel1b
  kirrel1b -> cd2ap; nck1b/nck2a; the complex of pard3ab/111659829 [PARD3] + pard6a/pard6gb/pard6b + prkci; caska/111646195 [CASK]
  nck1b/nck2a -> wasla/111663662 [WASL]/111667708 [WASL] (indirect effect)
  wasla/111663662 [WASL]/111667708 [WASL] -> arpc5b group (arpc5b, arpc4, arpc4l, arpc3, arpc1a, actr2b, actr2a, arpc2, 111648408 [ARPC5], 111663305 [ARPC1A_B], 111667247 [ARPC1A_B], 111651178 [ACTR3], 111663445 [ACTR3], 111665237 [ACTR3], 111647195 [ACTR2]) (indirect effect)
  arpc5b group -> actb2/actb1/111651354 [ACTB_G1]
  cd2ap -> nphs2 (indirect effect)
  nphs2 -> actb2/actb1/111651354 [ACTB_G1]
  nphs1 -> cd2ap; nck1b/nck2a; the complex of pard3ab/111659829 [PARD3] + pard6a/pard6gb/pard6b + prkci
  kirrel1b --- nphs1; kirrel1b
  magi1b/magi2a/111667150 [AIP3] -> actb2/actb1/111651354 [ACTB_G1]
  ntrk3b/111647668 [NTRK3] --- ptprsb/ptprsa
  ptprsb/ptprsa -> ctnnb1/111659284 [CTNNB1] (dephosphorylation)
  slitrk1 group (slitrk1, slitrk5, slitrk5b, slitrk6, slitrk2) --- ptprsb/ptprsa
  il1rapl1a/il1rapl2/111646169 [IL1RAPL] --- ptprdb/ptprda
  il1rap --- ptprdb/ptprda
  nlgn2a/nlgn3b --- ptprdb/ptprda
  mpz --- mpz
  mpz -> pmp22b/pmp22a; mbpa/mbp/mbpb
  fga/fgb/fgg --- 111651278 [ICAM1]
  111651278 [ICAM1] -> prkcaa group (prkcaa, prkcab, prkcbb, prkcg, 111663270 [PRKCB]) (indirect effect) via Calcium cation
  111651278 [ICAM1] -> rac1a group (rhoab, rac1a, 111658866 [RHOA], 111660814 [RHOA], 111662291 [RHOA], 111669019 [RHOA], 111669021 [RHOA], 111667536 [RAC1]) (indirect effect)
  111651278 [ICAM1] -> msna group (msna, ezr, ezra, ezrb, 111646431 [MSN], 111665370 [RDX]); actn4/actn1
  rac1a group -> ptk2aa/111657213 [PTK2]; bcar1; pxnb/111670942 [PXN]; mylka group (mylka, mylk5, mylk4a, mylk4b, 111657114 [MYLK]) (indirect effect)
  rac1a group -> msna group; actn4/actn1
  actn4/actn1 --- actb2/actb1/111651354 [ACTB_G1]
  msna group --- actb2/actb1/111651354 [ACTB_G1]
  prkcaa group -> mapk13 group (mapk13, mapk12a, mapk12b, mapk11, mapk14b, mapk14a, 111653210 [P38]); mapk9 group (mapk9, mapk10, mapk8a, 111664771 [JNK]); mapk3/mapk1 (indirect effect)
  itgb2/111658703 [ITGAM] --- 111651278 [ICAM1]
  itgb2/111660400 [ITGAL]/111660426 [ITGAL] --- 111651278 [ICAM1]
  slitrk3a group (slitrk1, slitrk3a, slitrk2, 111670150 [SLITRK3]) --- ptprdb/ptprda
  nectin3a group (nectin3a, nectin3b, nectin1b, nectin1a, nectin4a, nectin4b, 111662047 [NECTIN1]) --- nectin1b/nectin1a/111662047 [NECTIN1]
  nectin1b/nectin1a/111662047 [NECTIN1] -> afdnb/afdna
  afdnb/afdna -> lmo7a/111668275 [LMO7]; actn4/actn1; sorbs1; vcl/111658188 [VCL]; cdc42 group
  lmo7a/111668275 [LMO7] -> actb2/actb1/111651354 [ACTB_G1]
  actn4/actn1 -> actb2/actb1/111651354 [ACTB_G1]
  cdc42 group -> iqgap1 (indirect effect)
  111650973 [RAP1A]/111661945 [RAP1A]/111661323 [RAP1B] -> iqgap1 (indirect effect)
  sorbs1 -> actb2/actb1/111651354 [ACTB_G1]
  vcl/111658188 [VCL] -> actb2/actb1/111651354 [ACTB_G1]
  111651621 [CD96] --- nectin1b/nectin1a/111662047 [NECTIN1]
  nectin3b group (nectin3a, nectin3b, pvrl2l, si:ch73-22o12.1) --- pvrl2l/si:ch73-22o12.1
  pvrl2l/si:ch73-22o12.1 -> afdnb/afdna
  GD1b/D-Galactosyl-N-acetyl-D-galactosaminyl-(N-acetylneuraminyl)-D-galactosyl-D-glucosylceramide/N-Acetylneuraminyl-D-galactosyl-N-acetyl-D-galactosaminyl-(N-acetylneuraminyl)-D-galactosyl-D-glucosylceramide --- mag/111664919 [MAG]
  mag/111664919 [MAG] -> tuba5 group; dynll2a/dynll1/dynll2b
  fyna/fynb/lck -> prkcq; inpp5d (phosphorylation)
  cd226 --- pvrl2l/si:ch73-22o12.1
  nectin1b group (nectin3a, nectin3b, nectin1b, nectin1a, pvrl2l, nectin4a, nectin4b, 111662047 [NECTIN1], si:ch73-22o12.1) --- nectin3a/nectin3b
  nectin3a/nectin3b -> afdnb/afdna
  nectin1a group (nectin1b, nectin1a, nectin4a, nectin4b, 111662047 [NECTIN1]) --- nectin4a/nectin4b
  nectin4a/nectin4b -> afdnb/afdna
  cadm4 group (cadm4, cadm2a, cadm3, nectin1b, nectin1a, 111651922 [CADM1], 111656073 [CADM1], 111662047 [NECTIN1]) --- cadm3
  cadm3 -> caska/111646195 [CASK]; mpp3a/pals2b/111652255 [MPP3]; epb41l2 group
  mpp3a/pals2b/111652255 [MPP3] -> actb2/actb1/111651354 [ACTB_G1] (indirect effect)
  caska/111646195 [CASK] -> actb2/actb1/111651354 [ACTB_G1] (indirect effect)
  epb41l2 group -> actb2/actb1/111651354 [ACTB_G1] (indirect effect)
  cadm2a group (cadm2a, nectin3a, nectin3b, cadm3, 111651922 [CADM1], 111656073 [CADM1]) --- 111651922 [CADM1]/111656073 [CADM1]
  111651922 [CADM1]/111656073 [CADM1] -> caska/111646195 [CASK]; mpp3a/pals2b/111652255 [MPP3]; epb41l2 group
  cd2/111650375 [CD2] --- 111653557 [CD48]
  111653557 [CD48] -> 111647297 [SH2D1B]; ptpn6/ptpn11b/ptpn11a; inpp5d; cskl/111652367 [CSK]
  111647297 [SH2D1B] -> fyna/fynb
  fyna/fynb -> plcg1/plcg2/111671648 [PLCG1] (phosphorylation)
  plcg1/plcg2/111671648 [PLCG1] -> Calcium cation (indirect effect)
  plcg1/plcg2/111671648 [PLCG1] -> mapk3/mapk1 (indirect effect)
  111647182 [CD84] --- 111647182 [CD84]
  111647182 [CD84] -> 111647297 [SH2D1B]; ptpn6/ptpn11b/ptpn11a; inpp5d; cskl/111652367 [CSK]
  crtam --- 111651922 [CADM1]/111656073 [CADM1]
  pvrl2l/si:ch73-22o12.1 --- cd226
  cd226 -> the complex of itgb2/111660400 [ITGAL]/111660426 [ITGAL] + fyna/fynb; grb2b
  grb2b -> pik3r1 group (pik3r1, pik3r2, pik3r3b, pik3cb, pik3cd, 111649932 [PIK3R1_2_3], 111651451 [PIK3R1_2_3], 111670553 [PIK3R1_2_3], 111661265 [PIK3CA_B_D], 111671654 [PIK3CA_B_D], 111673607 [PIK3CA_B_D]) (indirect effect)
  pik3r1 group -> akt3a group (indirect effect)
  akt3a group -| foxo1a/111666300 [FOXO1] (phosphorylation)
  grb2b -> inpp5d
  inpp5d -| map2k1/map2k2b/map2k2a; pik3r1 group; traf6 (indirect effect)
  vav3a group (vav3a, vav2, vav1, 111655888 [VAV]) -> plcg1/plcg2/111671648 [PLCG1] (indirect effect)
  111655289 [CD80] --- 111644466 [CD28]
  111644466 [CD28] -> pik3r1 group; grb2b
  pik3r1 group -> pdpk1b (indirect effect)
  pdpk1b -> akt3a group (indirect effect)
  nectin1b/nectin1a/111662047 [NECTIN1] --- 111651621 [CD96]
  111651621 [CD96] -> grb2b

Genes
  mylka (111647650): myosin light chain kinase, smooth muscle [K00907; EC 2.7.11.18]
  111657114: myosin light chain kinase, smooth muscle-like [K00907; EC 2.7.11.18]
  mylk5 (111660594): myosin light chain kinase, smooth muscle-like isoform X1 [K00907; EC 2.7.11.18]
  mylk4a (111661096): myosin light chain kinase 3-like [K00907; EC 2.7.11.18]
  mylk4b (111671734): myosin light chain kinase 2, skeletal\/cardiac muscle-like isoform X1 [K00907; EC 2.7.11.18]
  111661265: phosphatidylinositol 4,5-bisphosphate 3-kinase catalytic subunit alpha isoform [K00922; EC 2.7.1.153]
  pik3cb (111668884): phosphatidylinositol 4,5-bisphosphate 3-kinase catalytic subunit beta isoform [K00922; EC 2.7.1.153]
  pik3cd (111670636): phosphatidylinositol 4,5-bisphosphate 3-kinase catalytic subunit delta isoform [K00922; EC 2.7.1.153]
  111671654: phosphatidylinositol 4,5-bisphosphate 3-kinase catalytic subunit alpha isoform-like isoform X1 [K00922; EC 2.7.1.153]
  111673607: phosphatidylinositol 4,5-bisphosphate 3-kinase catalytic subunit alpha isoform-like isoform X1 [K00922; EC 2.7.1.153]
  plcg1 (111668916): 1-phosphatidylinositol 4,5-bisphosphate phosphodiesterase gamma-1 [K01116; EC 3.1.4.11]
  111671648: 1-phosphatidylinositol 4,5-bisphosphate phosphodiesterase gamma-1-like [K01116; EC 3.1.4.11]
  ctnnb1 (111658073): catenin beta-1 [K02105]
  111659284: catenin beta 1 [K02105]
  111649932: phosphoinositide-3-kinase regulatory subunit alpha/beta/delta [K02649]
  111651451: phosphoinositide-3-kinase regulatory subunit alpha/beta/delta [K02649]
  pik3r1 (111666834): phosphatidylinositol 3-kinase regulatory subunit alpha isoform X1 [K02649]
  111670553: phosphoinositide-3-kinase regulatory subunit alpha/beta/delta [K02649]
  pik3r2 (111671089): phosphoinositide-3-kinase regulatory subunit alpha/beta/delta [K02649]
  pik3r3b (111671597): phosphatidylinositol 3-kinase regulatory subunit gamma isoform X1 [K02649]
  prkcaa (111659692): protein kinase C alpha type isoform X1 [K02677; EC 2.7.11.13]
  prkcab (111667575): protein kinase C alpha type-like isoform X1 [K02677; EC 2.7.11.13]
  gsk3ba (111662131): glycogen synthase kinase-3 beta isoform X1 [K03083; EC 2.7.11.26]
  inpp5d (111669582): phosphatidylinositol 3,4,5-trisphosphate 5-phosphatase 1 [K03084; EC 3.1.3.86]
  traf6 (111644323): TNF receptor-associated factor 6 isoform X1 [K03175; EC 2.3.2.27]
  fga (111668168): fibrinogen alpha chain isoform X1 [K03903]
  fgb (111668171): fibrinogen beta chain [K03904]
  fgg (111663234): fibrinogen gamma chain [K03905]
  111659829: partitioning defective 3 homolog [K04237]
  pard3ab (111668452): partitioning defective 3 homolog [K04237]
  rasa1a (111651557): ras GTPase-activating protein 1 [K04352]
  111650973: Ras-related protein Rap-1A [K04353]
  111661945: Ras-related protein Rap-1A [K04353]
  fgfr1a (111644951): fibroblast growth factor receptor 1-A-like isoform X1 [K04362; EC 2.7.10.1]
  fgfr1b (111664470): fibroblast growth factor receptor 1-A-like [K04362; EC 2.7.10.1]
  111665471: tyrosine kinase receptor Cad96Ca-like isoform X1 [K04362; EC 2.7.10.1]
  grb2b (111673746): growth factor receptor-bound protein 2 [K04364]
  map2k1 (111667016): dual specificity mitogen-activated protein kinase kinase 1 isoform X1 [K04368; EC 2.7.12.2]
  map2k2b (111652614): dual specificity mitogen-activated protein kinase kinase 2-like [K04369; EC 2.7.12.2]
  map2k2a (111656372): dual specificity mitogen-activated protein kinase kinase 2 [K04369; EC 2.7.12.2]
  mapk3 (111657703): mitogen-activated protein kinase 1-like [K04371; EC 2.7.11.24]
  mapk1 (111660943): mitogen-activated protein kinase 1 [K04371; EC 2.7.11.24]
  111667536: ras-related C3 botulinum toxin substrate 1-like [K04392]
  rac1a (111672005): ras-related C3 botulinum toxin substrate 1 [K04392]
  111654176: cell division control protein 42 homolog isoform X1 [K04393]
  111665702: cell division control protein 42 homolog [K04393]
  cdc42 (111668623): cell division control protein 42 homolog isoform X1 [K04393]
  cdc42l (111669926): cell division control protein 42 homolog [K04393]
  pak1 (111652357): serine\/threonine-protein kinase PAK 1-like [K04409; EC 2.7.11.1]
  111650706: serine\/threonine-protein kinase PAK 2-like [K04410; EC 2.7.11.1]
  111652514: serine\/threonine-protein kinase PAK 2 [K04410; EC 2.7.11.1]
  111665874: serine\/threonine-protein kinase PAK 2-like [K04410; EC 2.7.11.1]
  mapk9 (111646556): mitogen-activated protein kinase 9-like [K04440; EC 2.7.11.24]
  mapk10 (111656807): mitogen-activated protein kinase 10 isoform X1 [K04440; EC 2.7.11.24]
  mapk8a (111658196): mitogen-activated protein kinase 8-like isoform X1 [K04440; EC 2.7.11.24]
  111664771: mitogen-activated protein kinase 8 [K04440; EC 2.7.11.24]
  mapk13 (111650024): mitogen-activated protein kinase 13-like [K04441; EC 2.7.11.24]
  111653210: mitogen-activated protein kinase 14A-like [K04441; EC 2.7.11.24]
  mapk12a (111661800): mitogen-activated protein kinase 12-like [K04441; EC 2.7.11.24]
  mapk12b (111667284): mitogen-activated protein kinase 12-like [K04441; EC 2.7.11.24]
  mapk11 (111667336): mitogen-activated protein kinase 11-like [K04441; EC 2.7.11.24]
  mapk14b (111667674): mitogen-activated protein kinase 14A isoform X1 [K04441; EC 2.7.11.24]
  mapk14a (111670673): mitogen-activated protein kinase 14A-like isoform X1 [K04441; EC 2.7.11.24]
  akt3a (111645313): RAC-gamma serine\/threonine-protein kinase [K04456; EC 2.7.11.1]
  111653974: RAC-beta serine\/threonine-protein kinase-like [K04456; EC 2.7.11.1]
  akt3b (111659458): RAC-gamma serine\/threonine-protein kinase-like [K04456; EC 2.7.11.1]
  akt2 (111665447): RAC-beta serine\/threonine-protein kinase [K04456; EC 2.7.11.1]
  akt1 (111673263): RAC-alpha serine/threonine-protein kinase isoform X1 [K04456; EC 2.7.11.1]
  111658866: rho-related GTP-binding protein RhoA-C [K04513]
  111660814: transforming protein RhoA [K04513]
  111662291: Ras homolog gene family, member A [K04513]
  rhoab (111666387): rho-related GTP-binding protein RhoA-B-like [K04513]
  111669019: rho-related GTP-binding protein RhoA-C-like [K04513]
  111669021: rho-related GTP-binding protein RhoA-D-like [K04513]
  appa (111646183): amyloid beta A4 protein [K04520]
  appb (111662051): amyloid beta A4 protein [K04520]
  il1rap (111663357): interleukin-1 receptor accessory protein [K04723]
  111657223: potassium voltage-gated channel subfamily A member 1-like [K04874]
  kcna4 (111644299): potassium voltage-gated channel Shaker-related subfamily A member 4 [K04877]
  111651498: shaker-related potassium channel tsha2-like [K04879]
  111655266: potassium voltage-gated channel KQT-like subfamily member 2 [K04927]
  kcnq2 (111656536): potassium voltage-gated channel KQT-like subfamily member 2 [K04927]
  kcnq3 (111647098): potassium voltage-gated channel KQT-like subfamily member 3 [K04928]
  kdr (111644356): vascular endothelial growth factor receptor 2 isoform X1 [K05098; EC 2.7.10.1]
  111647668: NT-3 growth factor receptor-like [K05101; EC 2.7.10.1]
  ntrk3b (111672341): NT-3 growth factor receptor isoform X1 [K05101; EC 2.7.10.1]
  111646169: interleukin 1 receptor accessory protein-like [K05170]
  il1rapl1a (111650786): interleukin 1 receptor accessory protein-like [K05170]
  il1rapl2 (111667594): interleukin 1 receptor accessory protein-like [K05170]
  111655289: CD80 antigen [K05412]
  111652192: BAI1-associated protein 2 [K05627]
  baiap2a (111657761): BAI1-associated protein 2 [K05627]
  baiap2b (111664381): BAI1-associated protein 2 [K05627]
  magi2a (111660001): atrophin-1 interacting protein 1 [K05629]
  111667150: atrophin-1 interacting protein 3 (BAI1-associated protein 1) [K05631]
  magi1b (111670922): atrophin-1 interacting protein 3 (BAI1-associated protein 1) [K05631]
  actb2 (111647584): actin, cytoplasmic 1 [K05692]
  111651354: actin beta/gamma 1 [K05692]
  actb1 (111673001): actin, cytoplasmic 1 [K05692]
  111655880: LOW QUALITY PROTEIN: receptor-type tyrosine-protein phosphatase F-like [K05695; EC 3.1.3.48]
  111671676: receptor-type tyrosine-protein phosphatase F-like [K05695; EC 3.1.3.48]
  ptpn6 (111669899): tyrosine-protein phosphatase non-receptor type 6 isoform X1 [K05697; EC 3.1.3.48]
  actn4 (111657978): alpha-actinin-4 isoform X1 [K05699]
  actn1 (111665914): alpha-actinin-1 isoform X1 [K05699]
  vcl (111657104): vinculin isoform X1 [K05700]
  111658188: vinculin-like isoform X1 [K05700]
  afdnb (111665838): afadin [K05702]
  afdna (111672497): afadin [K05702]
  fyna (111651009): tyrosine-protein kinase fyna [K05703; EC 2.7.10.2]
  fynb (111672913): tyrosine-protein kinase Fyn isoform X1 [K05703; EC 2.7.10.2]
  src (111644184): proto-oncogene tyrosine-protein kinase Src isoform X1 [K05704; EC 2.7.10.2]
  src (111660679): proto-oncogene tyrosine-protein kinase Src isoform X1 [K05704; EC 2.7.10.2]
  111660400: integrin alpha-M-like [K05718]
  111660426: LOW QUALITY PROTEIN: integrin alpha-X-like [K05718]
  itgb1a (111659838): integrin beta-1-like isoform X1 [K05719]
  111668415: integrin beta-1-like isoform X1 [K05719]
  111657213: focal adhesion kinase 1-like [K05725; EC 2.7.10.2]
  ptk2aa (111662376): focal adhesion kinase 1 isoform X1 [K05725; EC 2.7.10.2]
  bcar1 (111647742): breast cancer anti-estrogen resistance protein 1 isoform X1 [K05726]
  111652367: tyrosine-protein kinase CSK-like [K05728; EC 2.7.10.4]
  cskl (111672333): tyrosine-protein kinase CSK isoform X1 [K05728; EC 2.7.10.4]
  vav3a (111648245): guanine nucleotide exchange factor VAV3 [K05730]
  111655888: guanine nucleotide exchange factor VAV [K05730]
  vav2 (111655946): guanine nucleotide exchange factor VAV2 isoform X1 [K05730]
  vav1 (111672948): proto-oncogene vav isoform X1 [K05730]
  111666241: serine\/threonine-protein kinase PAK 3 isoform X1 [K05733; EC 2.7.11.1]
  pak4 (111657969): serine\/threonine-protein kinase PAK 4-like [K05734; EC 2.7.11.1]
  pak6 (111652444): serine/threonine-protein kinase PAK 6 [K05735; EC 2.7.11.1]
  pak6b (111656890): serine\/threonine-protein kinase PAK 6-like [K05735; EC 2.7.11.1]
  pak5 (111672671): serine/threonine-protein kinase PAK 5 isoform X1 [K05736; EC 2.7.11.1]
  git1 (111656442): ARF GTPase-activating protein GIT1 isoform X1 [K05737]
  arpc5b (111645396): actin-related protein 2/3 complex subunit 5 [K05754]
  111648408: actin related protein 2/3 complex, subunit 5 [K05754]
  arpc4 (111667728): actin related protein 2/3 complex, subunit 4 [K05755]
  arpc4l (111670949): actin-related protein 2/3 complex subunit 4 [K05755]
  arpc3 (111652992): actin-related protein 2/3 complex subunit 3 [K05756]
  arpc1a (111663292): actin related protein 2/3 complex, subunit 1A/1B [K05757]
  111663305: actin related protein 2/3 complex, subunit 1A/1B [K05757]
  111667247: actin related protein 2/3 complex, subunit 1A/1B [K05757]
  arpc2 (111665269): actin-related protein 2/3 complex subunit 2 [K05758]
  pxnb (111644953): paxillin [K05760]
  111670942: paxillin [K05760]
  ezr (111650530): ezrin [K05762]
  111665370: radixin-like [K05762]
  111646431: moesin-like isoform X1 [K05763]
  msna (111658296): moesin isoform X1 [K05763]
  lyn (111653435): tyrosine-protein kinase Lyn-like [K05854; EC 2.7.10.2]
  lck (111650089): tyrosine-protein kinase Lck [K05856; EC 2.7.10.2]
  plcg2 (111647676): 1-phosphatidylinositol 4,5-bisphosphate phosphodiesterase gamma-2 [K05859; EC 3.1.4.11]
  prkci (111669154): protein kinase C iota type [K06069; EC 2.7.11.13]
  nectin1b (111654056): poliovirus receptor-related protein 1 [K06081]
  111662047: poliovirus receptor-related protein 1 [K06081]
  nectin1a (111666129): poliovirus receptor-related protein 1 [K06081]
  111668275: F-box protein 20 [K06084]
  lmo7a (111673049): F-box protein 20 [K06084]
  sorbs1 (111669502): sorbin and SH3 domain-containing protein 1 [K06086]
  f11r.1 (111666289): junctional adhesion molecule 1 [K06089]
  pard6a (111647698): partitioning defective 6 homolog alpha-like [K06093]
  pard6gb (111659227): partitioning defective 6 homolog gamma-like [K06093]
  pard6b (111661962): partitioning defective 6 homolog beta [K06093]
  111664565: multiple PDZ domain protein [K06095]
  mpdz (111665934): multiple PDZ domain protein [K06095]
  tjp2a (111650149): tight junction protein ZO-2-like isoform X1 [K06098]
  caska (111644553): peripheral plasma membrane protein CASK isoform X1 [K06103; EC 2.7.11.1]
  111646195: peripheral plasma membrane protein CASK-like isoform X1 [K06103; EC 2.7.11.1]
  sptan1 (111648090): spectrin alpha chain, non-erythrocytic 1 isoform X1 [K06114]
  111651434: spectrin beta chain, non-erythrocytic 1-like [K06115]
  sptbn4a (111663535): spectrin beta chain, non-erythrocytic 4-like [K06115]
  sptbn5 (111668268): spectrin beta chain, non-erythrocytic 2-like [K06115]
  sptbn1 (111672878): spectrin beta chain, non-erythrocytic 1 [K06115]
  pdpk1b (111658643): 3-phosphoinositide-dependent protein kinase 1 [K06276; EC 2.7.11.1]
  111650375: uncharacterized protein LOC111650375 [K06449]
  cd2 (111665359): uncharacterized protein LOC111665359 [K06449]
  111658703: integrin alpha-M-like [K06461]
  itgb2 (111663463): integrin beta-2-like [K06464]
  111644466: CD28 antigen [K06470]
  111653557: CD48 antigen [K06479]
  itga4 (111665788): integrin alpha-4 [K06483]
  itga5 (111661895): integrin alpha-5-like [K06484]
  111668658: integrin alpha-5-like [K06484]
  111651278: vascular cell adhesion protein 1-like [K06490]
  111651919: neural cell adhesion molecule 1-like isoform X1 [K06491]
  ncam3 (111658118): neural cell adhesion molecule 1-like [K06491]
  itgb3 (111657078): integrin beta-3 isoform X1 [K06493]
  itgb3a (111658453): integrin beta-3-like [K06493]
  111647182: CD84 antigen [K06511]
  111651621: CD96 antigen [K06517]
  pvrl2l (111645600): poliovirus receptor-related protein 2 [K06531]
  si:ch73-22o12.1 (111672477): poliovirus receptor-related protein 2 [K06531]
  l1cama (111670621): L1 cell adhesion molecule [K06550]
  111673374: L1 cell adhesion molecule [K06550]
  cd226 (111662876): CD226 antigen [K06567]
  nectin3a (111653647): poliovirus receptor-related protein 3 [K06592]
  nectin3b (111654018): poliovirus receptor-related protein 3 [K06592]
  nectin4a (111646967): poliovirus receptor-related 4 [K06593]
  nectin4b (111668389): poliovirus receptor-related 4 [K06593]
  abl1 (111664729): tyrosine-protein kinase ABL1 isoform X1 [K06619; EC 2.7.10.2]
  jam2a (111644450): junctional adhesion molecule 2 [K06735]
  jam2b (111662083): junctional adhesion molecule 2 [K06735]
  111644546: cadherin 2, type 1, N-cadherin [K06736]
  cdh2 (111670484): cadherin 2, type 1, N-cadherin [K06736]
  robo1 (111653643): roundabout, axon guidance receptor 1 [K06753]
  111663947: roundabout, axon guidance receptor 1 [K06753]
  robo2 (111653491): roundabout homolog 2 [K06754]
  111663946: roundabout homolog 2-like isoform X1 [K06754]
  robo3 (111657839): roundabout, axon guidance receptor 3 [K06755]
  nrcamb (111651507): neuronal cell adhesion molecule [K06756]
  nrcama (111663667): neuronal cell adhesion molecule [K06756]
  nfascb (111655027): neurofascin [K06757]
  nfasca (111668631): neurofascin [K06757]
  cntn1a (111651511): contactin 1 [K06759]
  cntn1b (111663687): contactin 1 [K06759]
  cntn2 (111668582): contactin 2 [K06760]
  dcc (111648092): deleted in colorectal carcinoma [K06765]
  mpz (111668407): myelin protein zero [K06770]
  mag (111657439): myelin associated glycoprotein [K06771]
  111664919: myelin associated glycoprotein [K06771]
  ptprdb (111664508): receptor-type tyrosine-protein phosphatase delta-like [K06777; EC 3.1.3.48]
  ptprda (111665944): receptor-type tyrosine-protein phosphatase delta isoform X1 [K06777; EC 3.1.3.48]
  ptprsb (111658888): receptor-type tyrosine-protein phosphatase S-like isoform X1 [K06778; EC 3.1.3.48]
  ptprsa (111669985): receptor-type tyrosine-protein phosphatase S-like isoform X1 [K06778; EC 3.1.3.48]
  cadm3 (111668453): cell adhesion molecule 3 [K06780]
  111651922: cell adhesion molecule 1-like isoform X1 [K06781]
  111656073: cell adhesion molecule 1-like isoform X1 [K06781]
  cadm2a (111666207): cell adhesion molecule 2-like isoform X1 [K06782]
  cadm4 (111651148): cell adhesion molecule 4 [K06783]
  robo4 (111657841): roundabout, axon guidance receptor 4 [K06784]
  jam3a (111652133): junctional adhesion molecule 3 [K06785]
  111663538: junctional adhesion molecule 3 [K06785]
  vsig8a (111655944): coxsackievirus and adenovirus receptor homolog [K06788]
  cxadr (111663556): coxsackievirus and adenovirus receptor [K06788]
  clmpa (111653913): adipocyte-specific adhesion molecule [K06789]
  clmpb (111657879): adipocyte-specific adhesion molecule [K06789]
  nrp2a (111644405): neuropilin 2 [K06819]
  111668750: neuropilin 2 [K06819]
  slit2 (111664028): slit 2 [K06839]
  foxo1a (111654758): LOW QUALITY PROTEIN: forkhead box protein O1-A-like [K07201]
  111666300: forkhead box protein O1-A-like [K07201]
  ptpn11b (111656118): tyrosine-protein phosphatase non-receptor type 11-like isoform X1 [K07293; EC 3.1.3.48]
  ptpn11a (111666017): tyrosine-protein phosphatase non-receptor type 11 isoform X1 [K07293; EC 3.1.3.48]
  nck1b (111656230): NCK adaptor protein 1 [K07365]
  111644248: tubulin alpha-8 chain-like isoform X1 [K07374]
  111644250: tubulin alpha-1A chain-like [K07374]
  111650100: tubulin alpha-8 chain [K07374]
  111656030: tubulin alpha chain-like [K07374]
  111657708: tubulin alpha-1D chain-like [K07374]
  tuba5 (111661862): tubulin alpha-8 chain-like [K07374]
  111669382: tubulin alpha-1B chain [K07374]
  111671505: tubulin alpha chain [K07374]
  111671506: tubulin alpha chain-like [K07374]
  111671507: tubulin alpha chain-like [K07374]
  111672406: tubulin alpha-1A chain-like [K07374]
  111672452: tubulin alpha-1A chain-like [K07374]
  111672454: tubulin alpha chain-like [K07374]
  111645608: tubulin beta chain-like [K07375]
  tubb2b (111647931): tubulin beta-1 chain [K07375]
  tubb1 (111650969): tubulin beta chain-like [K07375]
  tubb4bl (111653704): tubulin beta-4B chain-like [K07375]
  tubb6 (111653884): tubulin beta-5 chain [K07375]
  111665548: tubulin beta-4B chain-like [K07375]
  tubb5 (111669889): tubulin beta chain isoform X1 [K07375]
  111670506: tubulin beta chain-like isoform X1 [K07375]
  111673722: tubulin beta-4B chain [K07375]
  nlgn2a (111646988): neuroligin-2 [K07378]
  nlgn3b (111654043): neuroligin-3-like isoform X1 [K07378]
  cntnap1 (111660564): contactin associated protein 1 [K07379]
  cntnap2b (111648343): contactin associated protein-like 2 [K07380]
  cntnap2a (111662931): contactin associated protein-like 2 [K07380]
  arhgap4b (111653219): SLIT-ROBO Rho GTPase activating protein [K07526]
  111657848: SLIT-ROBO Rho GTPase activating protein [K07526]
  srgap3 (111660764): SLIT-ROBO Rho GTPase activating protein [K07526]
  srgap1a (111661814): SLIT-ROBO Rho GTPase activating protein [K07526]
  111664701: SLIT-ROBO Rho GTPase activating protein [K07526]
  srgap2 (111667769): SLIT-ROBO Rho GTPase activating protein [K07526]
  111661323: ras-related protein Rap-1b [K07836]
  arf6b (111663210): ADP-ribosylation factor 6 [K07941]
  arf6a (111672713): ADP-ribosylation factor 6 [K07941]
  111647297: SH2 domain-containing protein 1B [K07989]
  ezra (111646815): ezrin-like [K08007]
  ezrb (111661495): ezrin-like [K08007]
  rapgef2b (111655148): rap guanine nucleotide exchange factor 2 isoform X1 [K08018]
  rapgef6 (111657380): Rap guanine nucleotide exchange factor 6 [K08020]
  111651070: receptor-type tyrosine-protein phosphatase zeta-like [K08114; EC 3.1.3.48]
  ptprz1b (111657692): receptor-type tyrosine-protein phosphatase zeta-like isoform X1 [K08114; EC 3.1.3.48]
  triob (111655921): triple functional domain protein-like isoform X1 [K08810; EC 2.7.11.1]
  trioa (111671464): triple functional domain protein isoform X1 [K08810; EC 2.7.11.1]
  111644857: myosin-11-like [K10352]
  myh10 (111659677): myosin-10-like isoform X1 [K10352]
  111659755: myosin-9-like isoform X1 [K10352]
  111662461: myosin-9-like isoform X1 [K10352]
  111662481: myosin-10-like isoform X1 [K10352]
  myh11a (111666716): myosin-11 isoform X1 [K10352]
  dynll2a (111653866): dynein light chain 2, cytoplasmic [K10418]
  dynll1 (111665973): dynein light chain 2, cytoplasmic-like [K10418]
  dynll2b (111666143): dynein light chain 2, cytoplasmic-like [K10418]
  map2 (111662723): microtubule-associated protein 2 [K10430]
  map2 (111665265): microtubule-associated protein 2 [K10430]
  myl6 (111667797): myosin light polypeptide 6-like [K12751]
  zgc:153867 (111668979): myosin light polypeptide 6 isoform X1 [K12751]
  myl9b (111667752): myosin regulatory light polypeptide 9 [K12755]
  myl12.1 (111656573): myosin regulatory light chain 2, smooth muscle minor isoform [K12757]
  myl12.2 (111657005): myosin regulatory light chain 2, smooth muscle minor isoform-like [K12757]
  cd2ap (111661454): CD2-associated protein isoform X1 [K13738]
  rims1b (111660415): regulating synaptic membrane exocytosis protein 1-like isoform X1 [K15291]
  lrfn5b (111672526): leucine-rich repeat and fibronectin type-III domain-containing protein 5 [K16358]
  lrfn5a (111673735): leucine-rich repeat and fibronectin type-III domain-containing protein 5 [K16358]
  lrrc4bb (111658741): netrin-G3 ligand [K16360]
  lrrc4ba (111660507): netrin-G3 ligand [K16360]
  crtam (111654046): cytotoxic and regulatory T-cell molecule [K16361]
  gldn (111656883): gliomedin [K16364]
  iqgap1 (111656615): ras GTPase-activating-like protein IQGAP1 [K16848]
  111647195: actin-related protein 2-like [K17260]
  actr2b (111662009): actin-related protein 2 isoform X1 [K17260]
  actr2a (111672889): actin-related protein 2-A [K17260]
  mbpa (111645630): uncharacterized protein LOC111645630 isoform X1 [K17269]
  mbp (111658146): myelin basic protein [K17269]
  mbpb (111658147): myelin basic protein-like isoform X1 [K17269]
  prkcq (111661316): protein kinase C theta type [K18052; EC 2.7.11.13]
  nphs2 (111654877): podocin-like [K18268]
  111651178: actin-related protein 3B-like [K18584]
  111663445: actin-related protein 3 [K18584]
  111665237: actin-related protein 3 [K18584]
  pmp22b (111656145): peripheral myelin protein 22 [K19289]
  pmp22a (111657782): peripheral myelin protein 22 [K19289]
  prkcbb (111647517): protein kinase C beta type [K19662; EC 2.7.11.13]
  111663270: protein kinase C beta type-like isoform X1 [K19662; EC 2.7.11.13]
  prkcg (111669824): protein kinase C gamma type-like isoform X1 [K19663; EC 2.7.11.13]
  nck2a (111654366): NCK adaptor protein 2 [K19862]
  grip1 (111661326): glutamate receptor-interacting protein 1 [K20251]
  caskin2 (111651942): caskin-2 [K21952]
  111663662: neural Wiskott-Aldrich syndrome protein [K23612]
  wasla (111665087): neural Wiskott-Aldrich syndrome protein [K23612]
  111667708: neural Wiskott-Aldrich syndrome protein [K23612]
  sptbn2 (111653919): spectrin beta, non-erythrocytic 2 [K23932]
  111655889: band 4.1-like protein 1/2/3 [K23961]
  111668613: band 4.1-like protein 1/2/3 [K23961]
  si:dkey-178k16.1 (111670760): band 4.1-like protein 1/2/3 [K23961]
  epb41l2 (111672606): band 4.1-like protein 1/2/3 [K23961]
  111652255: MAGUK p55 subfamily member 3 [K24049]
  mpp3a (111658452): MAGUK p55 subfamily member 3 [K24049]
  nphs1 (111664918): nephrin [K24496]
  slitrk1 (111646203): SLIT and NTRK-like protein 1 [K25832]
  slitrk2 (111644408): SLIT and NTRK-like protein 2 [K25833]
  slitrk3a (111652652): SLIT and NTRK-like protein 3 [K25834]
  111670150: SLIT and NTRK-like protein 3 [K25834]
  slitrk5 (111646163): SLIT and NTRK-like protein 5 [K25836]
  slitrk5b (111662089): SLIT and NTRK-like protein 5 [K25836]
  slitrk6 (111646165): SLIT and NTRK-like protein 6 [K25837]
  kirrel1b (111668377): kin of IRRE-like protein 1 [K25874]
  ppfia2 (111660005): liprin-alpha-2 isoform X1 [K26226]
  pals2b (111670100): MAGUK p55 subfamily member 6-like isoform X1 [K28619]
